Pathway: Butanoate metabolism - Eubacterium callanderi
KEGG pathway elm00650
Organism: Eubacterium callanderi (Prokaryotes > Bacteria > Clostridia > Eubacterium)
The steps and any description are KEGG's general ones. This genome's genes are matched to them by orthology.
Class: Metabolism > Carbohydrate metabolism

Reactions
  Acetyl-CoA <=> Acetoacetyl-CoA. 2 Acetyl-CoA <=> CoA + Acetoacetyl-CoA (R00238, EC 2.3.1.9). Catalysed by acetyl-CoA C-acetyltransferase: ELI_0537.
  L-Glutamate => 4-Aminobutanoate. L-Glutamate <=> 4-Aminobutanoate + CO2 (R00261, EC 4.1.1.15). Catalysed by glutamate decarboxylase: ELI_0972.
  Propan-2-ol <=> Acetone. Propan-2-ol + NAD+ <=> Acetone + NADH + H+ (R10703, EC 1.1.1.-). Catalysed by alcohol dehydrogenase: ELI_2986.
  Pyruvate => (S)-2-Acetolactate. (S)-2-Acetolactate + CO2 <=> 2 Pyruvate (R00226, EC 2.2.1.6). Catalysed by acetolactate synthase I/II/III large subunit: ELI_2733, ELI_2786, ELI_3311; acetolactate synthase I/III small subunit: ELI_3310.
  (S)-2-Acetolactate => (R)-Acetoin. (S)-2-Acetolactate <=> (R)-Acetoin + CO2 (R02948, EC 4.1.1.5). Catalysed by acetolactate decarboxylase: ELI_3661.
  Pyruvate => Acetyl-CoA. 2 Reduced ferredoxin + Acetyl-CoA + CO2 + 2 H+ <=> 2 Oxidized ferredoxin + Pyruvate + CoA (R01196, EC 1.2.7.1, 1.2.7.11). Catalysed by pyruvate ferredoxin oxidoreductase alpha subunit: ELI_0279, ELI_2788; pyruvate ferredoxin oxidoreductase beta subunit: ELI_0280, ELI_2787; pyruvate ferredoxin oxidoreductase delta subunit: ELI_0278, ELI_2789; pyruvate ferredoxin oxidoreductase gamma subunit: ELI_0277, ELI_2790; 2-oxoglutarate/2-oxoacid ferredoxin oxidoreductase subunit alpha: ELI_0791, ELI_3455; 2-oxoglutarate/2-oxoacid ferredoxin oxidoreductase subunit beta: ELI_0790, ELI_3454; pyruvate-ferredoxin/flavodoxin oxidoreductase: ELI_1527.
  Butanoyl-CoA <=> Butanoylphosphate. Butanoyl-CoA + Orthophosphate <=> CoA + Butanoylphosphate (R01174, EC 2.3.1.19). Catalysed by phosphate butyryltransferase: ELI_0834, ELI_3961.
  Butanoyl-CoA => Crotonoyl-CoA. Butanoyl-CoA + FAD <=> FADH2 + Crotonoyl-CoA (R01175, EC 1.3.8.1). Catalysed by butyryl-CoA dehydrogenase: ELI_0540, ELI_3771.
  Crotonoyl-CoA <=> (S)-3-Hydroxybutanoyl-CoA. (S)-3-Hydroxybutanoyl-CoA <=> Crotonoyl-CoA + H2O (R03026, EC 4.2.1.150). Catalysed by short-chain-enoyl-CoA hydratase: ELI_0538, ELI_3773.
  (S)-3-Hydroxybutanoyl-CoA <=> Acetoacetyl-CoA. (S)-3-Hydroxybutanoyl-CoA + NADP+ <=> Acetoacetyl-CoA + NADPH + H+ (R01976, EC 1.1.1.157). Catalysed by 3-hydroxybutyryl-CoA dehydrogenase: ELI_0539.
  Vinylacetyl-CoA <=> Crotonoyl-CoA (R03031, EC 5.3.3.3). Catalysed by 4-hydroxybutyryl-CoA dehydratase / vinylacetyl-CoA-Delta-isomerase: ELI_0281.
  4-Hydroxybutyryl-CoA <=> Crotonoyl-CoA. 4-Hydroxybutyryl-CoA <=> Crotonoyl-CoA + H2O (R10782, EC 4.2.1.120). Catalysed by 4-hydroxybutyryl-CoA dehydratase / vinylacetyl-CoA-Delta-isomerase: ELI_0281.

Compounds on the reference map, across all species
Pyruvate; Acetyl-CoA; L-Glutamate; 2-Oxoglutarate; Succinate; Succinyl-CoA; Fumarate; Methanol; Butanoyl-CoA; Acetoacetate; Acetone; Succinate semialdehyde; Butanoic acid; Acetoacetyl-CoA; 4-Aminobutanoate; (S)-3-Hydroxy-3-methylglutaryl-CoA; (R)-Malate; Diacetyl; (R)-Acetoin; Crotonoyl-CoA; 4-Hydroxybutanoic acid; (R)-3-Hydroxybutanoate; (S)-3-Hydroxybutanoyl-CoA; Maleic acid; Butanal; (S)-Acetoin; Propan-2-ol; Vinylacetyl-CoA; Glutaconyl-1-CoA; Butanoylphosphate; 2-Hydroxyglutarate; (R,R)-Butane-2,3-diol; (S,S)-Butane-2,3-diol; 2-Hydroxyglutaryl-CoA; (R)-3-Hydroxybutanoyl-CoA; (R)-3-((R)-3-Hydroxybutanoyloxy)butanoate; (S)-2-Acetolactate; 1-Butanol; Poly-beta-hydroxybutyrate; 3-Butynoate; 3-Butyn-1-al; 3-Butyn-1-ol; 4-Hydroxybutyryl-CoA; Methyl acetate; meso-2,3-Butanediol; Propane; Butane

Related pathways
  Glycolysis / Gluconeogenesis; Citrate cycle (TCA cycle); Alanine, aspartate and glutamate metabolism; Arginine and proline metabolism; Pyruvate metabolism; Vitamin B6 metabolism
